One carbon pool by folate in Haloferax volcanii DS2
Subsystem of KBase model GCF_000025685.1, a genome-scale metabolic model of Haloferax volcanii DS2. It holds 5 reactions and 4 genes.
The model file names no subsystems; reactions are grouped by the subsystem or pathway that their identifiers have in BiGG, VMH, KEGG or MetaCyc, so a group may be only a fragment of its pathway.

reaction | equation | compartment | EC | gene rule | PMID
rxn00907_c0: 5,10-methylenetetrahydrofolate:NADP+ oxidoreductase | NADP + 5-10-Methylenetetrahydrofolate ⇌ NADPH + 5-10-Methenyltetrahydrofolate | cytosol | 1.5.1.5 | folD | -
rxn01211_c0: 5,10-Methenyltetrahydrofolate 5-hydrolase(decyclizing) | H2O + 5-10-Methenyltetrahydrofolate ⇌ H+ + 10-Formyltetrahydrofolate | cytosol | 3.5.4.9 | folD | -
rxn00686_c0: 5,6,7,8-Tetrahydrofolate:NADP+ oxidoreductase | NADP + Tetrahydrofolate ⇌ NADPH + H+ + Dihydrofolate | cytosol | 1.5.1.3 | (HVO_RS18820 and hdrA) or folP | -
rxn01602_c0: Dihydrofolate:NADP+ oxidoreductase | NADP + Dihydrofolate ⇌ NADPH + H+ + Folate | cytosol | 1.5.1.3 | (HVO_RS18820 and hdrA) or folP | -
rxn00910_c0: 5-methyltetrahydrofolate:NADP+ oxidoreductase | NADPH + H+ + 5-10-Methylenetetrahydrofolate → NADP + 5-Methyltetrahydrofolate | cytosol | 1.5.1.20 | - | -

Genes: folD, HVO_RS18820, hdrA, folP